A KEGG organism pathway
Organism: Macrococcus bovicus (Prokaryotes > Bacteria > Bacilli > Macrococcus)
Genes are placed on KEGG's reference pathway by orthology. The organism may not use every step.
Only part of this genome's gene assignments is listed here.

Reactions
  Pyruvate + L-Aspartate 4-semialdehyde => (2S,4S)-4-Hydroxy-2,3,4,5-tetrahydrodipicolinate. L-Aspartate 4-semialdehyde + Pyruvate <=> (2S,4S)-4-Hydroxy-2,3,4,5-tetrahydrodipicolinate + H2O (R10147, EC 4.3.3.7). Catalysed by 4-hydroxy-tetrahydrodipicolinate synthase: dapA (QSV55_01925).
  (2S,4S)-4-Hydroxy-2,3,4,5-tetrahydrodipicolinate => 2,3,4,5-Tetrahydrodipicolinate. 2,3,4,5-Tetrahydrodipicolinate + NAD+ + H2O <=> (2S,4S)-4-Hydroxy-2,3,4,5-tetrahydrodipicolinate + NADH + H+ (R04198, EC 1.17.1.8). Catalysed by 4-hydroxy-tetrahydrodipicolinate reductase: dapB (QSV55_01930).
  (2S,4S)-4-Hydroxy-2,3,4,5-tetrahydrodipicolinate => 2,3,4,5-Tetrahydrodipicolinate. 2,3,4,5-Tetrahydrodipicolinate + NADP+ + H2O <=> (2S,4S)-4-Hydroxy-2,3,4,5-tetrahydrodipicolinate + NADPH + H+ (R04199, EC 1.17.1.8). Catalysed by 4-hydroxy-tetrahydrodipicolinate reductase: dapB.

The pathway described above: Monobactam biosynthesis - Macrococcus bovicus
KEGG pathway mboc00261
Class: Metabolism > Biosynthesis of other secondary metabolites

Monobactams are beta-lactam antibiotics containing a monocyclic beta-lactam nucleus, which is structurally different from penicillin and cephalosporin core structures with another fused ring. This diagram shows biosynthesis of nocardicin A, a naturally occurring monobactam, via the pentapeptide formed by condensation of L-4-hydroxyphenylglycine (L-pHPG), L-arginine and L-serine. Other naturally occurring monobactams are also shown but the biosynthetic pathway is not yet fully characterized. Sulfazecin and other 3-aminomonobactamic acid derivatives are derived from serine or threonine, and tabtoxinine-beta-lactam is a phytotoxin. Aztreonam, a synthetic monobactam originally isolated as SQ 26,180 from Chromobacterium violaceum, is the first clinically used monobactam.
